Organism: Coffea canephora
Source: MapMan bin assignment (PLAZA 5.0)

Genes assigned to this bin (1):
- Cc00_g00030

MapMan bin: Secondary metabolism > terpenoids > cycloartenol biosynthesis > cycloartenol synthase
Identifier: 9.1.5.3
Parent bin: Secondary metabolism > terpenoids > cycloartenol biosynthesis
